EMBL GEMs Thalassobius aestuarii DSM 15283: Polyprenyl Metabolism
Organism: Thalassobius aestuarii DSM 15283
5 reactions and 2 genes.
The model file names no subsystems; reactions are grouped by the subsystem or pathway that their identifiers have in BiGG, VMH, KEGG or MetaCyc, so a group may be only a fragment of its pathway.

1. DCPDPS
   Farnesyl diphosphate + 7 Isopentenyl diphosphate → 7 Diphosphate + (E,E,E,E,E,E,E,Z,Z) Decaprenyl diphosphate  (cytosol)

2. UDPDPS2
   Isopentenyl diphosphate + (E,E,E,E,E,E,E,Z,Z) Decaprenyl diphosphate → Diphosphate + Undecaprenyl diphosphate  (cytosol)
   Genes: WP_093094038.1

3. Decaprenyl synthase, EC 2.5.1.91
   Farnesyl diphosphate + 7 Isopentenyl diphosphate → 7 Diphosphate + All trans Decaprenyl diphosphate  (cytosol)
   Genes: WP_093094038.1

4. Undecaprenyl-diphosphate synthase
   Isopentenyl diphosphate + All trans Decaprenyl diphosphate → Diphosphate + Undecaprenyl diphosphate  (cytosol)
   Genes: WP_093094038.1

5. 2C-methyl-D-erythritol 2,4 cyclodiphosphate dehydratase
   2-C-methyl-D-erythritol 2,4-cyclodiphosphate + H+ → 1-hydroxy-2-methyl-2-(E)-butenyl 4-diphosphate + H2O  (cytosol)
   Genes: WP_093092766.1